coenzyme A biosynthesis I (prokaryotic) in Chlorella ohadii
Subsystem of Chlorella Ohadii GEM (fayazsoleymani/c_ohadii_GEM), a genome-scale metabolic model of Chlorella ohadii. It holds 3 reactions and 3 genes.
The model file names no subsystems; reactions are grouped by the subsystem or pathway that their identifiers have in BiGG, VMH, KEGG or MetaCyc, so a group may be only a fragment of its pathway.

1. phosphopantothenoylcysteine decarboxylase;4'-phosphopantothenoylcysteine decarboxylase (P-PANTOCYSDECARB-RXN), EC 4.1.1.36
   (R)-4'-phosphopantothenoyl-L-cysteine + H+ -> CO2 + 4'-phosphopantetheine  (cytoplasm)
   Genes: KAI7839067.1

2. dephospho-CoA kinase (DEPHOSPHOCOAKIN-RXN), EC 2.7.1.24
   ATP + 3'-dephospho-CoA -> ADP + H+ + CoA  (mitochondrion)
   Genes: KAI7844500.1

3. 3-hydroxypropanonyl-CoA hydrolase (RXN-6384), EC 3.1.2.4
   3-hydroxypropanoyl-CoA [mitochondrion] + H2O [mitochondrion] + 4.33448e-05 prot_KAI7844182.1 [0] -> H+ [mitochondrion] + CoA [mitochondrion] + 3-hydroxypropanoate [mitochondrion]
   Genes: KAI7843898.1